# RNA processing > pre-mRNA splicing > U2-type-intron-specific major spliceosome > U1 small nuclear ribonucleoprotein particle (snRNP) > accessory protein activities > pre-mRNA-processing protein (PRP39)

Organism: Zea mays
Source: MapMan bin assignment (PLAZA 5.0)

Genes assigned to this bin (2):
- LOC100304428 (uncharacterized LOC100304428)
- LOC100383763 (Tetratricopeptide repeat (TPR)-like superfamily protein)

Identifier: 16.2.1.1.5.3
Parent bin: RNA processing > pre-mRNA splicing > U2-type-intron-specific major spliceosome > U1 small nuclear ribonucleoprotein particle (snRNP) > accessory protein activities
